AGORA2 Acinetobacter lwoffii SH145: Exchange/demand reaction
Organism: Acinetobacter lwoffii SH145
142 reactions and 112 genes.

1. Demand for ATP, Cytosolic
   ATP + H2O => ADP + H+ + phosphate  (cytosol)
   MetaNetX MNXR892

2. DNA replication
   => DNA replication  (cytosol)
   Genes: HMPREF0017_RS04225 and (HMPREF0017_RS02445 or HMPREF0017_RS11665) and (HMPREF0017_RS14335 or WP_004281937.1) and HMPREF0017_RS06990 and HMPREF0017_RS14325 and HMPREF0017_RS10795 and unknown genes and (HMPREF0017_RS14320 or HMPREF0017_RS03800) and (HMPREF0017_RS08835 or WP_004280489.1) and unknown gene and HMPREF0017_RS00530 and HMPREF0017_RS04230 and HMPREF0017_RS04140 and HMPREF0017_RS12195 and (WP_004280593.1 or HMPREF0017_RS09210) and unknown gene and HMPREF0017_RS01330 and HMPREF0017_RS11805 and HMPREF0017_RS00890 and HMPREF0017_RS04150 and HMPREF0017_RS02685

3. Protein biosynthesis
   => Protein biosynthesis  (cytosol)
   Genes: HMPREF0017_RS12560 and HMPREF0017_RS12515 and (HMPREF0017_RS04770 or HMPREF0017_RS15425) and HMPREF0017_RS09370 and unknown gene and HMPREF0017_RS00070 and HMPREF0017_RS03100 and HMPREF0017_RS11210 and HMPREF0017_RS04765 and HMPREF0017_RS04325 and HMPREF0017_RS01370 and HMPREF0017_RS12555 and HMPREF0017_RS00835 and HMPREF0017_RS00290 and HMPREF0017_RS12530 and HMPREF0017_RS00165 and HMPREF0017_RS11760 and HMPREF0017_RS01195 and HMPREF0017_RS12610 and (WP_004280820.1 or HMPREF0017_RS09985) and HMPREF0017_RS12535 and HMPREF0017_RS01535 and HMPREF0017_RS04260 and HMPREF0017_RS02365 and HMPREF0017_RS12615 and HMPREF0017_RS05065 and HMPREF0017_RS05060 and HMPREF0017_RS12505 and HMPREF0017_RS04920 and HMPREF0017_RS00840 and HMPREF0017_RS09390 and HMPREF0017_RS00110 and HMPREF0017_RS00105 and HMPREF0017_RS03415 and HMPREF0017_RS12575 and HMPREF0017_RS12500 and HMPREF0017_RS12800 and HMPREF0017_RS06785 and HMPREF0017_RS04330 and HMPREF0017_RS12605 and HMPREF0017_RS02360 and HMPREF0017_RS14315 and HMPREF0017_RS13400 and HMPREF0017_RS11535 and HMPREF0017_RS07090 and HMPREF0017_RS01530 and HMPREF0017_RS14195 and HMPREF0017_RS12550 and HMPREF0017_RS12590 and unknown gene and HMPREF0017_RS12540 and HMPREF0017_RS13405 and HMPREF0017_RS02355 and HMPREF0017_RS12485 and HMPREF0017_RS00125 and HMPREF0017_RS12580 and HMPREF0017_RS12495 and HMPREF0017_RS09385 and HMPREF0017_RS12545 and HMPREF0017_RS12585 and unknown gene and HMPREF0017_RS12520 and HMPREF0017_RS12570 and HMPREF0017_RS04775 and HMPREF0017_RS01540 and HMPREF0017_RS00130 and HMPREF0017_RS00430 and HMPREF0017_RS12525 and HMPREF0017_RS12595 and HMPREF0017_RS12565 and HMPREF0017_RS00520 and HMPREF0017_RS01190 and HMPREF0017_RS12600 and HMPREF0017_RS11505 and HMPREF0017_RS11490 and HMPREF0017_RS07380 and HMPREF0017_RS09715

4. RNA transcription
   => RNA transcription  (cytosol)
   Genes: unknown gene and HMPREF0017_RS08970 and HMPREF0017_RS01520 and HMPREF0017_RS12490 and HMPREF0017_RS12980 and (HMPREF0017_RS03475 or rnc) and unknown genes and (HMPREF0017_RS09325 or rpoD) and HMPREF0017_RS11500 and (HMPREF0017_RS14310 or rnpA) and HMPREF0017_RS11120 and HMPREF0017_RS01525

Boundary reactions, cytosol, leaves the system: 4-Hydroxy-benzyl alcohol; 5-deoxyribose; 5-Methylthio-D-ribose; S-Adenosyl-4-methylthio-2-oxobutanoate; Sodium; Biotin; 5-Deoxyadenosine; KDO(2)-lipid IV(A) with laurate; [ThiS protein].

Boundary reactions, extracellular space, both ways: 4-Aminobutanoate; 4-hydroxyphenylacetate; 7-Aminoclonazepam; L-cysteate(1-); Acetate; Acetoacetate; Acetaldehyde; N-acetyl-D-glucosamine; Adenine; D-alanine; L-alanine; L-alanyl-L-aspartate; L-alanyl-L-glutamine; L-alanyl-L-glutamate; L-alanylglycine; L-alanyl-L-histidine; L-alanyl-L-leucine; L-alanyl-L-threonine; 7-Amino Nitrozepam; Arbutin; L-arginine; L-aspartate; Butyrate; butanesulfonate; calcium(2+); Cadmium; L-cysteinylglycine; Chloramphenicol; Choline; Citrate; Chloride; Carbon dioxide; Co2+; Cu2+; Clonazepam; 2,3-dihydroxicinnamic acid; 3-(2,3-Dihydroxyphenyl)propanoate; ethanesulfonate; Ethanol; Fe2+; Fe3+; D-Fructose; Fumarate; galactitol; D-Glucosamine; D-glucose; L-glutamate; Glycine; Glycyl-L-asparagine; Glycyl-L-aspartate; Gly-Cys; Glycyl-L-glutamine; Glycyl-L-glutamate; Glycylleucine; Glycyl-L-methionine; Glycylphenylalanine; Glycylproline; Glycyl-L-tyrosine; proton; Water; Hydrogen sulfide; Hexadecanoate (n-C16:0); hexanesulfonate; Hg2+; L-histidine; Hypoxanthine; L-isoleucine; Isethionic acid; potassium; D-lactate; L-lactate; L-leucine; L-lysine; L-malate; Maltose; D-Mannose; methanol; D-Methionine; L-methionine; L-methionyl-L-alanine; L-methionine-R-sulfoxide; L-Methionine Sulfoxide; magnesium; Mn2+; D-Mannitol; 3-(n-Morpholino)Propanesulfonic Acid; Menaquinone 8; methanesulfonate; Sodium; Nicotinate; Nitrosochloramphenicol; Ammonium; NMN; Nitrite; Nitrate; Nitrazepam, Benzalin, Neozepam; O2; octadecanoate (n-C18:0); oxalate(2-); Lead; L-phenylalanine; Protoheme; hydrogenphosphate; Pimelate; (R)-Pantothenate; Diphosphate; L-proline; Salicin; D-glucitol; D-serine; L-serine; sulfate; Spermidine; Succinate; Sucrose; sulfoacetate; Taurine; Trehalose; L-tryptophan; thiosulfate(2-); tetradecanoate (n-C14:0); L-tyrosine; uracil; L-valine; Xanthine; Zinc.

Boundary reactions, cytosol, both ways: Produced biomass; Sulfur; Thiocarboxy-[ThiS protein].